Abcg1
Organism: Mus musculus (translated from human by orthology)
Identifier: Q64343
Protein name: ATP-binding cassette sub-family G member 1

Regulation collected from pathway and interaction resources:
1. Nr1h3 (Oxysterols receptor LXR-alpha) induces transcription of Abcg1 [DoRothEA-A, ExTRI, GEREDB, GOA, HOCOMOCO, HTRI, HTRIdb, NTNU.Curated, ReMap, TFactS, TRRUST, DoRothEA confidence A; PMID 11149950, 11500512, 12198243, 14726413, 15292368, 15949682, 16141411, 16680026, 16803904, 17005185, 18580406, 18925943, 19258656, 19342446, 19588995, 20139031, 20385932, 20395595, 20419060, 20570635, 20811644, 22367754, 24603323]
2. Nr1h2 (Oxysterols receptor LXR-beta) induces transcription of Abcg1 [ExTRI, GEREDB, ReMap, TFactS, TRRUST, DoRothEA confidence A; PMID 15292368, 15831500, 16141411, 19258656]
3. E2f4 (Transcription factor E2F4) regulates transcription of Abcg1 [HTRIdb, JASPAR, RegNetwork, TRED, DoRothEA confidence C; PMID 17531812]
4. Foxp3 (Forkhead box protein P3) regulates transcription of Abcg1 [HTRIdb; PMID 20554955]
5. Rxrb (Retinoic acid receptor RXR-beta) induces transcription of Abcg1 [HTRI, HTRIdb, DoRothEA confidence D; PMID 11500512]
6. Binding partners, no direction known: Abcg1 [HINT, HPRD; PMID 34404721, 34461069, 35081353, 16870176]